Clusters of the STRING functional association network
Organism: Citrus x clementina
Each line gives the genes, then the name.

V4SCU1_9ROSI, V4SVJ6_9ROSI, V4T3N3_9ROSI, V4TC16_9ROSI, V4UD88_9ROSI -> Mixed, incl. ETO1-like, and Protein of unknown function (DUF616)
V4RGB5_9ROSI, V4S284_9ROSI, V4S432_9ROSI, V4SEB9_9ROSI, V4SI43_9ROSI, V4SLX9_9ROSI, V4SLZ3_9ROSI, V4SNQ5_9ROSI, V4SPA8_9ROSI, V4SW14_9ROSI, V4SWD4_9ROSI, V4T0Q8_9ROSI, V4T293_9ROSI, V4T5F2_9ROSI, V4T834_9ROSI, V4TB61_9ROSI, V4TDK0_9ROSI, V4TGP3_9ROSI, V4TJB3_9ROSI, V4TRU8_9ROSI, V4TVJ1_9ROSI, V4TWT9_9ROSI, V4UBM3_9ROSI, V4UGB4_9ROSI, V4UJF3_9ROSI, V4UP70_9ROSI, V4VJR7_9ROSI, V4VYY3_9ROSI -> Mixed, incl. Nuclear speck, and Cold shock domain
V4TF06_9ROSI, V4TSK5_9ROSI, V4TZB8_9ROSI, V4U2M8_9ROSI, V4V8F5_9ROSI, V4VTC2_9ROSI -> Mixed, incl. Topless family, and Protein PSK SIMULATOR
V4RGB5_9ROSI, V4S284_9ROSI, V4SEB9_9ROSI, V4SLX9_9ROSI, V4SLZ3_9ROSI, V4SPA8_9ROSI, V4SW14_9ROSI, V4SWD4_9ROSI, V4T0Q8_9ROSI, V4T293_9ROSI, V4T834_9ROSI, V4TB61_9ROSI, V4TGP3_9ROSI, V4TJB3_9ROSI, V4TRU8_9ROSI, V4TVJ1_9ROSI, V4TWT9_9ROSI, V4UBM3_9ROSI, V4UP70_9ROSI -> Nuclear speck, and Ubiquitin elongating factor core
V4SP50_9ROSI, V4T353_9ROSI, V4THZ7_9ROSI, V4UD19_9ROSI, V4WC63_9ROSI -> Mixed, incl. Protein SAWADEE HOMEODOMAIN HOMOLOG 1/2, and Negative regulation of defense response to bacterium
V4RGB5_9ROSI, V4SEB9_9ROSI, V4SLZ3_9ROSI, V4SW14_9ROSI, V4T293_9ROSI, V4TB61_9ROSI, V4TJB3_9ROSI, V4TRU8_9ROSI, V4TWT9_9ROSI, V4UBM3_9ROSI -> Nuclear speck
V4SLB1_9ROSI, V4T5S3_9ROSI, V4TJZ7_9ROSI, V4UHS4_9ROSI, V4UJC2_9ROSI -> Mixed, incl. Growth-regulating factor, and Homeodomain, ZF-HD class
V4RGB5_9ROSI, V4SLZ3_9ROSI, V4T293_9ROSI, V4TB61_9ROSI, V4UBM3_9ROSI -> Nuclear speck
V4RJM4_9ROSI, V4RRN0_9ROSI, V4RZP0_9ROSI, V4SGS2_9ROSI, V4SNM4_9ROSI, V4SRE3_9ROSI, V4SUD4_9ROSI, V4T1I5_9ROSI, V4T7P7_9ROSI, V4T9M0_9ROSI, V4T9S2_9ROSI, V4TD02_9ROSI, V4TDB9_9ROSI, V4TGV8_9ROSI, V4THQ9_9ROSI, V4TLP9_9ROSI, V4TVZ7_9ROSI, V4TWE0_9ROSI, V4TWW1_9ROSI, V4TY07_9ROSI, V4U426_9ROSI, V4UB42_9ROSI, V4UCH1_9ROSI, V4UHE9_9ROSI, V4UHF9_9ROSI, V4UKY7_9ROSI, V4UKZ9_9ROSI, V4USD5_9ROSI, V4USL8_9ROSI, V4UXG8_9ROSI, V4UZS6_9ROSI, V4V577_9ROSI, V4VM68_9ROSI, V4VM74_9ROSI, V4VPH7_9ROSI, V4VX18_9ROSI, V4VZX4_9ROSI, V4W7Z6_9ROSI, V4WDE1_9ROSI -> Mixed, incl. COBRA, plant, and Membrane insertase activity
V4RJM4_9ROSI, V4RZP0_9ROSI, V4SGS2_9ROSI, V4SNM4_9ROSI, V4SRE3_9ROSI, V4SUD4_9ROSI, V4T1I5_9ROSI, V4T9S2_9ROSI, V4TD02_9ROSI, V4TGV8_9ROSI, V4THQ9_9ROSI, V4TLP9_9ROSI, V4TVZ7_9ROSI, V4TWE0_9ROSI, V4U426_9ROSI, V4UCH1_9ROSI, V4UHE9_9ROSI, V4UHF9_9ROSI, V4UKY7_9ROSI, V4UKZ9_9ROSI, V4USD5_9ROSI, V4UZS6_9ROSI, V4V577_9ROSI, V4VM68_9ROSI, V4VM74_9ROSI, V4VPH7_9ROSI, V4VX18_9ROSI, V4W7Z6_9ROSI -> Mixed, incl. COBRA, plant, and Membrane insertase activity
V4RZP0_9ROSI, V4SGS2_9ROSI, V4SNM4_9ROSI, V4SRE3_9ROSI, V4SUD4_9ROSI, V4T1I5_9ROSI, V4TGV8_9ROSI, V4THQ9_9ROSI, V4TLP9_9ROSI, V4TVZ7_9ROSI, V4TWE0_9ROSI, V4U426_9ROSI, V4UHE9_9ROSI, V4UHF9_9ROSI, V4UKY7_9ROSI, V4UKZ9_9ROSI, V4USD5_9ROSI, V4UZS6_9ROSI, V4V577_9ROSI, V4VM68_9ROSI, V4VPH7_9ROSI, V4VX18_9ROSI, V4W7Z6_9ROSI -> Mixed, incl. COBRA, plant, and Membrane insertase activity
V4SGS2_9ROSI, V4SNM4_9ROSI, V4SRE3_9ROSI, V4SUD4_9ROSI, V4T1I5_9ROSI, V4THQ9_9ROSI, V4TLP9_9ROSI, V4TVZ7_9ROSI, V4TWE0_9ROSI, V4U426_9ROSI, V4UHE9_9ROSI, V4UHF9_9ROSI, V4UKY7_9ROSI, V4UKZ9_9ROSI, V4USD5_9ROSI, V4VM68_9ROSI, V4VPH7_9ROSI, V4W7Z6_9ROSI -> Mixed, incl. COBRA, plant, and Membrane insertase activity
V4SGS2_9ROSI, V4SRE3_9ROSI, V4SUD4_9ROSI, V4T1I5_9ROSI, V4THQ9_9ROSI, V4TLP9_9ROSI, V4U426_9ROSI, V4UHF9_9ROSI, V4UKY7_9ROSI, V4UKZ9_9ROSI, V4USD5_9ROSI, V4VPH7_9ROSI, V4W7Z6_9ROSI -> Mixed, incl. COBRA, plant, and Membrane insertase activity
V4T1I5_9ROSI, V4TLP9_9ROSI, V4U426_9ROSI, V4UHF9_9ROSI, V4UKY7_9ROSI -> Mixed, incl. Microtubule-associated protein 70, and Cell wall beta-glucan biosynthetic process
V4T7P7_9ROSI, V4T9M0_9ROSI, V4TDB9_9ROSI, V4TY07_9ROSI, V4USL8_9ROSI, V4UXG8_9ROSI, V4VZX4_9ROSI -> Mixed, incl. CRS2-associated factor, plant, and Xyloglucan fucosyltransferase
V4RPA9_9ROSI, V4S128_9ROSI, V4SFX8_9ROSI, V4SJF9_9ROSI, V4SY14_9ROSI, V4T3C1_9ROSI, V4T942_9ROSI, V4TBG3_9ROSI, V4TQN4_9ROSI, V4U9X7_9ROSI, V4UR56_9ROSI, V4USW8_9ROSI, V4UVU7_9ROSI, V4VMI1_9ROSI, V4VUR1_9ROSI -> Glucuronoxylan metabolic process, and Cellulose biosynthesis
V4TQN4_9ROSI, V4U9X7_9ROSI, V4UR56_9ROSI, V4UVU7_9ROSI, V4VMI1_9ROSI, V4VUR1_9ROSI -> Cellulose biosynthesis, and COBRA, plant
V4SFX8_9ROSI, V4SJF9_9ROSI, V4SY14_9ROSI, V4T942_9ROSI, V4TBG3_9ROSI -> Glucuronoxylan metabolic process
V4S3L8_9ROSI, V4SCQ7_9ROSI, V4SG21_9ROSI, V4SWF2_9ROSI, V4T5M7_9ROSI, V4TLV0_9ROSI, V4TN00_9ROSI, V4U6W0_9ROSI, V4U8F6_9ROSI, V4UH16_9ROSI, V4UKA4_9ROSI, V4VEJ6_9ROSI -> Mixed, incl. AT-hook motif nuclear-localized protein, and Transmembrane protein 214
V4SG21_9ROSI, V4T5M7_9ROSI, V4TN00_9ROSI, V4U8F6_9ROSI, V4VEJ6_9ROSI -> Carbohydrate-binding X8 domain-containing protein, plant, and GEM-like protein
V4SWF2_9ROSI, V4TLV0_9ROSI, V4U6W0_9ROSI, V4UH16_9ROSI, V4UKA4_9ROSI -> Mixed, incl. Transmembrane protein 214, and Transcription factor ILR3-like
V4RTD1_9ROSI, V4S1S8_9ROSI, V4S8P6_9ROSI, V4SF09_9ROSI, V4SY28_9ROSI, V4SZF9_9ROSI, V4T3Q8_9ROSI, V4T4L0_9ROSI, V4T8U5_9ROSI, V4TG39_9ROSI, V4TGR9_9ROSI, V4TQD9_9ROSI, V4TTI5_9ROSI, V4TU80_9ROSI, V4TV70_9ROSI, V4U232_9ROSI, V4U3J7_9ROSI, V4UIA8_9ROSI, V4UTC2_9ROSI, V4VDJ7_9ROSI, V4VDL9_9ROSI, V4VQM9_9ROSI -> Mostly uncharacterized, incl. Calcium ion import, and Megasporogenesis
V4RTD1_9ROSI, V4S1S8_9ROSI, V4S8P6_9ROSI, V4SF09_9ROSI, V4SZF9_9ROSI, V4T3Q8_9ROSI, V4T4L0_9ROSI, V4TGR9_9ROSI, V4TV70_9ROSI, V4U3J7_9ROSI, V4UTC2_9ROSI, V4VDJ7_9ROSI, V4VDL9_9ROSI, V4VQM9_9ROSI -> Mixed, incl. Calcium ion import, and Megasporogenesis
V4RTD1_9ROSI, V4S8P6_9ROSI, V4T4L0_9ROSI, V4TGR9_9ROSI, V4TV70_9ROSI, V4U3J7_9ROSI, V4UTC2_9ROSI, V4VDL9_9ROSI -> Mixed, incl. Calcium ion import, and Protein of unknown function DUF639
V4SY28_9ROSI, V4TG39_9ROSI, V4TTI5_9ROSI, V4TU80_9ROSI, V4UIA8_9ROSI -> Proximal/distal pattern formation, and Detection of hormone stimulus
V4S8P5_9ROSI, V4SL60_9ROSI, V4STF1_9ROSI, V4SU83_9ROSI, V4SY47_9ROSI, V4T1E6_9ROSI, V4T682_9ROSI, V4TAY9_9ROSI, V4TGQ7_9ROSI, V4TRN5_9ROSI, V4TST7_9ROSI, V4TTG5_9ROSI, V4TVG5_9ROSI, V4UAT6_9ROSI, V4UVT2_9ROSI, V4V5K2_9ROSI, V4VES5_9ROSI, V4VMZ2_9ROSI, V4WA82_9ROSI, V4WJE7_9ROSI -> Mixed, incl. AT-hook motif nuclear-localized protein, and B3 domain-containing transcription factor LEC2-like
V4SL60_9ROSI, V4STF1_9ROSI, V4SU83_9ROSI, V4T682_9ROSI, V4TRN5_9ROSI, V4TST7_9ROSI, V4TTG5_9ROSI, V4TVG5_9ROSI, V4UAT6_9ROSI, V4UVT2_9ROSI, V4VES5_9ROSI, V4WA82_9ROSI, V4WJE7_9ROSI -> Mixed, incl. B3 domain-containing transcription factor LEC2-like, and Rrp15p
V4T682_9ROSI, V4TRN5_9ROSI, V4TVG5_9ROSI, V4UAT6_9ROSI, V4UVT2_9ROSI -> Mixed, incl. Rubber elongation factor, and Regulation of asymmetric cell division
V4S284_9ROSI, V4SLX9_9ROSI, V4SWD4_9ROSI, V4TGP3_9ROSI, V4TVJ1_9ROSI, V4UP70_9ROSI -> Mixed, incl. Ubiquitin elongating factor core, and F-box protein EID1-like
V4STF1_9ROSI, V4TTG5_9ROSI, V4VES5_9ROSI, V4WA82_9ROSI, V4WJE7_9ROSI -> Rrp15p, and B3 domain-containing transcription factor LEC2-like
V4S8P5_9ROSI, V4T1E6_9ROSI, V4TGQ7_9ROSI, V4V5K2_9ROSI, V4VMZ2_9ROSI -> Mixed, incl. ABI family, and Zf-FLZ domain
V4RFP1_9ROSI, V4RT72_9ROSI, V4RYP9_9ROSI, V4S3R2_9ROSI, V4S7F1_9ROSI, MLO-4, V4SWW1_9ROSI, V4T315_9ROSI, V4T9I3_9ROSI, V4TS35_9ROSI, V4U4K1_9ROSI, V4UAF1_9ROSI, V4UGY8_9ROSI, V4UP18_9ROSI, V4UTT6_9ROSI, V4UZD4_9ROSI, V4VDU4_9ROSI, V4VW00_9ROSI, V4W4A4_9ROSI -> Mixed, incl. Senescence regulator, and Cellulose synthase
V4S3R2_9ROSI, V4SWW1_9ROSI, V4U4K1_9ROSI, V4UP18_9ROSI, V4UZD4_9ROSI, V4VDU4_9ROSI, V4W4A4_9ROSI -> Mixed, incl. Protein of unknown function DUF1005, and Cellulose synthase
V4RFP1_9ROSI, V4RT72_9ROSI, V4RYP9_9ROSI, V4S7F1_9ROSI, V4T315_9ROSI, V4TS35_9ROSI, V4UGY8_9ROSI, V4UTT6_9ROSI -> Mixed, incl. At4g08330-like, and Endosulphine
V4RM98_9ROSI, V4RMB2_9ROSI, V4RMB5_9ROSI, V4RMC7_9ROSI, V4S0J4_9ROSI, V4S4V8_9ROSI, V4S4W3_9ROSI, V4S961_9ROSI, V4S986_9ROSI, V4SEF2_9ROSI, V4SEF8_9ROSI, V4SN57_9ROSI, V4SR37_9ROSI, V4SRC2_9ROSI, V4SVZ8_9ROSI, V4T8J7_9ROSI, V4TS20_9ROSI, V4TS71_9ROSI, V4U220_9ROSI, V4U7Y3_9ROSI, V4U7Z5_9ROSI, V4U805_9ROSI, V4U819_9ROSI, V4UBU7_9ROSI, V4UCR1_9ROSI, V4UN77_9ROSI, V4URG0_9ROSI, V4VMZ6_9ROSI, V4WAR4_9ROSI, V4WJA9_9ROSI -> cAMP binding, and Detection of bacterium
V4RMB2_9ROSI, V4RMC7_9ROSI, V4S4V8_9ROSI, V4S4W3_9ROSI, V4S961_9ROSI, V4S986_9ROSI, V4SEF8_9ROSI, V4SN57_9ROSI, V4SRC2_9ROSI, V4T8J7_9ROSI, V4TS20_9ROSI, V4TS71_9ROSI, V4U7Y3_9ROSI, V4U7Z5_9ROSI, V4U805_9ROSI, V4U819_9ROSI, V4UBU7_9ROSI, V4UCR1_9ROSI, V4UN77_9ROSI, V4WAR4_9ROSI, V4WJA9_9ROSI -> cAMP binding
V4RMB2_9ROSI, V4S4W3_9ROSI, V4S961_9ROSI, V4S986_9ROSI, V4SN57_9ROSI, V4T8J7_9ROSI, V4TS20_9ROSI, V4TS71_9ROSI, V4U7Y3_9ROSI, V4U7Z5_9ROSI, V4U819_9ROSI, V4UBU7_9ROSI, V4UCR1_9ROSI, V4UN77_9ROSI, V4WAR4_9ROSI, V4WJA9_9ROSI -> cAMP binding, and Detection of bacterium
V4S4W3_9ROSI, V4S961_9ROSI, V4SN57_9ROSI, V4T8J7_9ROSI, V4TS20_9ROSI, V4TS71_9ROSI, V4U7Y3_9ROSI, V4UBU7_9ROSI, V4UCR1_9ROSI, V4UN77_9ROSI, V4WAR4_9ROSI -> cAMP binding, and Detection of bacterium
V4S4W3_9ROSI, V4SN57_9ROSI, V4T8J7_9ROSI, V4U7Y3_9ROSI, V4UBU7_9ROSI -> cAMP binding, and Leucine-rich repeats, typical (most populated) subfamily
V4S961_9ROSI, V4TS20_9ROSI, V4TS71_9ROSI, V4UCR1_9ROSI, V4WAR4_9ROSI -> Detection of bacterium, and cAMP binding
